Siroheme biosynthesis in Streptomyces afghaniensis 772

Class: Porphyrin-containing compound metabolism. Proteins placed by automatic annotation (unreviewed entries).

Sub-pathway: sirohydrochlorin from precorrin-2
Step 1 of 1: precorrin-2 dehydrogenase (EC 1.3.1.76). Genes: STAFG_0448 (S4MSJ5)
  precorrin-2 + NAD(+) = sirohydrochlorin + NADH + 2 H(+) [RHEA:15613]
